Pathway: Aminoacyl-tRNA biosynthesis - Aciduliprofundum boonei
KEGG pathway abi00970
Organism: Aciduliprofundum boonei (Prokaryotes > Archaea > Thermoplasmatota > Aciduliprofundum)
Genes are placed on KEGG's reference pathway by orthology. The organism may not use every step.
Class: Genetic Information Processing > Translation

[Reactions]
- L-Tyrosine => L-Tyrosyl-tRNA(Tyr). ATP + L-Tyrosine + tRNA(Tyr) <=> AMP + Diphosphate + L-Tyrosyl-tRNA(Tyr) (R02918, EC 6.1.1.1). Catalysed by tyrosyl-tRNA synthetase: Aboo_0042.
- L-Alanine => L-Alanyl-tRNA. ATP + L-Alanine + tRNA(Ala) <=> AMP + Diphosphate + L-Alanyl-tRNA (R03038, EC 6.1.1.7). Catalysed by alanyl-tRNA synthetase: Aboo_0941, Aboo_1432, Aboo_1447.
- L-Arginine => L-Arginyl-tRNA(Arg). ATP + L-Arginine + tRNA(Arg) <=> AMP + Diphosphate + L-Arginyl-tRNA(Arg) (R03646, EC 6.1.1.19). Catalysed by arginyl-tRNA synthetase: Aboo_0562.
- L-Aspartate => L-Aspartyl-tRNA(Asn). ATP + L-Aspartate + tRNA(Asn) <=> AMP + Diphosphate + L-Aspartyl-tRNA(Asn) (R03647, EC 6.1.1.23). Catalysed by nondiscriminating aspartyl-tRNA synthetase: Aboo_0465.
- L-Asparagine => L-Asparaginyl-tRNA(Asn). ATP + L-Asparagine + tRNA(Asn) <=> AMP + Diphosphate + L-Asparaginyl-tRNA(Asn) (R03648, EC 6.1.1.22). Catalysed by asparaginyl-tRNA synthetase: Aboo_0846.
- L-Cysteine => L-Cysteinyl-tRNA(Cys). ATP + L-Cysteine + tRNA(Cys) <=> AMP + Diphosphate + L-Cysteinyl-tRNA(Cys) (R03650, EC 6.1.1.16). Catalysed by cysteinyl-tRNA synthetase: Aboo_0429.
- Glutaminyl-tRNA => L-Glutamyl-tRNA(Gln). Glutaminyl-tRNA + L-Glutamate + Orthophosphate + ADP <=> L-Glutamyl-tRNA(Gln) + L-Glutamine + ATP + H2O (R03905, EC 6.3.5.7). Catalysed by glutamyl-tRNA(Gln) amidotransferase subunit E: Aboo_1225; glutamyl-tRNA(Gln) amidotransferase subunit D: Aboo_1224.
- Glycine => Glycyl-tRNA(Gly). ATP + Glycine + tRNA(Gly) <=> AMP + Diphosphate + Glycyl-tRNA(Gly) (R03654, EC 6.1.1.14). Catalysed by glycyl-tRNA synthetase: Aboo_0734.
- L-Histidine => L-Histidyl-tRNA(His). ATP + L-Histidine + tRNA(His) <=> AMP + Diphosphate + L-Histidyl-tRNA(His) (R03655, EC 6.1.1.21). Catalysed by histidyl-tRNA synthetase: Aboo_0054.
- L-Isoleucine => L-Isoleucyl-tRNA(Ile). ATP + L-Isoleucine + tRNA(Ile) <=> AMP + Diphosphate + L-Isoleucyl-tRNA(Ile) (R03656, EC 6.1.1.5). Catalysed by isoleucyl-tRNA synthetase: Aboo_0154, Aboo_0847.
- L-Leucine => L-Leucyl-tRNA. ATP + L-Leucine + tRNA(Leu) <=> AMP + Diphosphate + L-Leucyl-tRNA (R03657, EC 6.1.1.4). Catalysed by leucyl-tRNA synthetase: Aboo_1469.
- L-Lysine => L-Lysyl-tRNA. ATP + L-Lysine + tRNA(Lys) <=> AMP + Diphosphate + L-Lysyl-tRNA (R03658, EC 6.1.1.6). Catalysed by lysyl-tRNA synthetase, class II: Aboo_0619.
- L-Methionine => L-Methionyl-tRNA. ATP + L-Methionine + tRNA(Met) <=> AMP + Diphosphate + L-Methionyl-tRNA (R03659, EC 6.1.1.10). Catalysed by methionyl-tRNA synthetase: Aboo_0094.
- L-Phenylalanine => L-Phenylalanyl-tRNA(Phe). ATP + L-Phenylalanine + tRNA(Phe) <=> AMP + Diphosphate + L-Phenylalanyl-tRNA(Phe) (R03660, EC 6.1.1.20). Catalysed by phenylalanyl-tRNA synthetase alpha chain: Aboo_0186; phenylalanyl-tRNA synthetase beta chain: Aboo_0795.
- L-Proline => L-Prolyl-tRNA(Pro). ATP + L-Proline + tRNA(Pro) <=> AMP + Diphosphate + L-Prolyl-tRNA(Pro) (R03661, EC 6.1.1.15). Catalysed by prolyl-tRNA synthetase: Aboo_0728.
- L-Serine => L-Seryl-tRNA(Ser). ATP + L-Serine + tRNA(Ser) <=> AMP + Diphosphate + L-Seryl-tRNA(Ser) (R03662, EC 6.1.1.11). Catalysed by seryl-tRNA synthetase: Aboo_0349.
- L-Threonine => L-Threonyl-tRNA(Thr). ATP + L-Threonine + tRNA(Thr) <=> AMP + Diphosphate + L-Threonyl-tRNA(Thr) (R03663, EC 6.1.1.3). Catalysed by threonyl-tRNA synthetase: Aboo_1305.
- L-Tryptophan => L-Tryptophanyl-tRNA(Trp). ATP + L-Tryptophan + tRNA(Trp) <=> AMP + Diphosphate + L-Tryptophanyl-tRNA(Trp) (R03664, EC 6.1.1.2). Catalysed by tryptophanyl-tRNA synthetase: Aboo_1425.
- L-Valine => L-Valyl-tRNA(Val). ATP + L-Valine + tRNA(Val) <=> AMP + Diphosphate + L-Valyl-tRNA(Val) (R03665, EC 6.1.1.9). Catalysed by valyl-tRNA synthetase: Aboo_1178.
- L-Aspartate => L-Aspartyl-tRNA(Asp). tRNA(Asp) + L-Aspartate + ATP <=> L-Aspartyl-tRNA(Asp) + Diphosphate + AMP (R05577, EC 6.1.1.23). Catalysed by nondiscriminating aspartyl-tRNA synthetase: Aboo_0465.
- L-Glutamate => L-Glutamyl-tRNA(Glu). tRNA(Glu) + L-Glutamate + ATP <=> L-Glutamyl-tRNA(Glu) + Diphosphate + AMP (R05578, EC 6.1.1.17). Catalysed by glutamyl-tRNA synthetase: Aboo_0091.
- L-Serine => L-Seryl-tRNA(Sec). ATP + L-Serine + tRNA(Sec) <=> AMP + Diphosphate + L-Seryl-tRNA(Sec) (R08218, EC 6.1.1.11). Catalysed by seryl-tRNA synthetase: Aboo_0349.

[Other genes on the map]
- Aboo_R0003: tRNA-Ala [K14218]
- Aboo_R0013: tRNA-Ala [K14218]
- Aboo_R0022: tRNA-Ala [K14218]
- Aboo_R0020: tRNA-Arg [K14219]
- Aboo_R0027: tRNA-Arg [K14219]
- Aboo_R0038: tRNA-Arg [K14219]
- Aboo_R0031: tRNA-Asn [K14220]
- Aboo_R0035: tRNA-Cys [K14222]
- Aboo_R0030: tRNA-Glu [K14224]
- Aboo_R0012: tRNA-Gly [K14225]
- Aboo_R0025: tRNA-Gly [K14225]
- Aboo_R0032: tRNA-Gly [K14225]
- Aboo_R0004: tRNA-Leu [K14228]
- Aboo_R0010: tRNA-Leu [K14228]
- Aboo_R0018: tRNA-Leu [K14228]
- Aboo_R0021: tRNA-Leu [K14228]
- Aboo_R0039: tRNA-Leu [K14228]
- Aboo_R0016: tRNA-Lys [K14229]
- Aboo_R0028: tRNA-Lys [K14229]
- Aboo_R0014: tRNA-OTHER [K14230]
- Aboo_R0017: tRNA-Met [K14230]
- Aboo_R0033: tRNA-Phe [K14231]
- Aboo_R0036: tRNA-Pro [K14232]
- Aboo_R0007: tRNA-Ser [K14233]
- Aboo_R0009: tRNA-Ser [K14233]
- Aboo_R0026: tRNA-Ser [K14233]
- Aboo_R0029: tRNA-Ser [K14233]
- Aboo_R0002: tRNA-Thr [K14234]
- Aboo_R0008: tRNA-Thr [K14234]
- Aboo_R0015: tRNA-Val [K14237]
- Aboo_R0023: tRNA-Val [K14237]
- Aboo_R0034: tRNA-Val [K14237]
